Organism: Rattus norvegicus (translated from human by orthology)
Evidence: text mining, prediction, high-throughput screens or automatic expansion of pathway diagrams; not curated as such by hand

Text-mined or predicted regulation:
- Transcription factors without a cited paper, each regulates transcription of [this gene product]: A0A8I5ZMQ8, E2f4, Ets1, Fos, Foxa1, Foxp1, Hnf4a [PAZAR, DoRothEA confidence D]; A6JIQ4 [ENCODE-proximal]

Target: Rwdd1
Identifier: Q99ND9
Protein name: RWD domain-containing protein 1